Organism: Agrobacterium bohemicum. Proteins placed by automatic annotation (unreviewed entries).

Sub-pathway: glutaryl-CoA from L-lysine
Step 6 of 6: dihydrolipoyllysine-residue succinyltransferase (EC 2.3.1.61). Genes: ATO67_06280 (A0A135P2N0)
  N(6)-[(R)-dihydrolipoyl]-L-lysyl-[protein] + succinyl-CoA = N(6)-[(R)-S(8)-succinyldihydrolipoyl]-L-lysyl-[protein] + CoA [RHEA:15213]

Pathway: L-lysine degradation via saccharopine pathway (amino-acid degradation) in Agrobacterium bohemicum.
